Lipoprotein biosynthesis (signal peptide cleavage) in Campylobacter pinnipediorum subsp. caledonicus

Class: Protein modification. Proteins placed by automatic annotation (unreviewed entries).

Other members. Genes: lspA (CPIN18021_1694, A0A1S6U9R4)
